# Protein modification > phosphorylation > TKL protein kinase superfamily > RLCK-IX receptor-like protein kinase families

Organism: Carica papaya
Source: MapMan bin assignment (PLAZA 5.0)

Protein modification > phosphorylation > TKL protein kinase superfamily > RLCK-IX receptor-like protein kinase families > receptor-like protein kinase (RLCK-IXa) (1):
Cpa.g.sc16.136

Protein modification > phosphorylation > TKL protein kinase superfamily > RLCK-IX receptor-like protein kinase families > receptor-like protein kinase (RLCK-IXb) (11):
Cpa.g.sc107.75, Cpa.g.sc11.7, Cpa.g.sc148.9, Cpa.g.sc139.31, Cpa.g.sc115.25, Cpa.g.sc66.111, Cpa.g.sc7.154, Cpa.g.sc25.84, Cpa.g.sc28.131, Cpa.g.sc13.270, Cpa.g.sc176.28

Identifier: 18.4.1.39
Parent bin: Protein modification > phosphorylation > TKL protein kinase superfamily
Child terms with annotated genes: Protein modification > phosphorylation > TKL protein kinase superfamily > RLCK-IX receptor-like protein kinase families > receptor-like protein kinase (RLCK-IXa) (1); Protein modification > phosphorylation > TKL protein kinase superfamily > RLCK-IX receptor-like protein kinase families > receptor-like protein kinase (RLCK-IXb) (11)
